# Protein modification > ADP-ribosylation > poly(ADP-ribose) glycohydrolase (PARG)

Organism: Solanum tuberosum
Source: MapMan bin assignment (PLAZA 5.0)

Genes assigned to this bin (1):
- LOC102600760 (poly(ADP-ribose) glycohydrolase 1-like)

Identifier: 18.5.2
Parent bin: Protein modification > ADP-ribosylation
